Vitamin B6 metabolism - Helicobacter typhlonius
KEGG pathway hty00750
Organism: Helicobacter typhlonius (Prokaryotes > Bacteria > Campylobacterota > Helicobacter)
Genes are placed on KEGG's reference pathway by orthology. The organism may not use every step.
Class: Metabolism > Metabolism of cofactors and vitamins

## Reactions
O-Phospho-4-hydroxy-L-threonine => 2-Amino-3-oxo-4-phosphonooxybutyrate. O-Phospho-4-hydroxy-L-threonine + NAD+ <=> 2-Amino-3-oxo-4-phosphonooxybutyrate + NADH + H+ (R05681, EC 1.1.1.262). Catalysed by 4-hydroxythreonine-4-phosphate dehydrogenase: BN2458_PEG1793.
2-Amino-3-oxo-4-phosphonooxybutyrate => 3-Amino-2-oxopropyl phosphate. 2-Amino-3-oxo-4-phosphonooxybutyrate <=> 3-Amino-2-oxopropyl phosphate + CO2 (R07406, EC 1.1.1.262). Catalysed by 4-hydroxythreonine-4-phosphate dehydrogenase: BN2458_PEG1793.
3-Amino-2-oxopropyl phosphate => Pyridoxine phosphate. 3-Amino-2-oxopropyl phosphate + 1-Deoxy-D-xylulose 5-phosphate <=> Pyridoxine phosphate + Orthophosphate + 2 H2O (R05838, EC 2.6.99.2). Catalysed by pyridoxine 5-phosphate synthase: BN2458_PEG1794.
O-Phospho-4-hydroxy-L-threonine => 4-Hydroxy-L-threonine. O-Phospho-4-hydroxy-L-threonine + H2O <=> 4-Hydroxy-L-threonine + Orthophosphate (R05086, EC 4.2.3.1). Catalysed by threonine synthase: BN2458_PEG0578.
